One subsystem of AGORA2 Bacteroides thetaiotaomicron ERR1022459, a genome-scale metabolic model of Bacteroides thetaiotaomicron ERR1022459, version 2.01: 10 reactions and 8 genes.

- apoprotein + CoA → acyl carrier protein + H+ + adenosine 3,5-bismonophosphate(4-) in the cytosol. acyl-carrier protein synthase (EC 2.7.8.7), no gene assigned. MetaNetX MNXR81542.
- 3-methyl-2-oxobutanoate + H2O + 5,10-Methylenetetrahydrofolate → 2-Dehydropantoate + 5,6,7,8-Tetrahydrofolate in the cytosol. 3-methyl-2-oxobutanoate hydroxymethyltransferase (EC 2.1.2.11), encoded by ERR1022459.contigs.RAST.CDS.484. MetaNetX MNXR3626.
- 2-Dehydropantoate + H+ + NADPH ⇌ NADP+ + (R)-Pantoate in the cytosol. 2 dehydropantoate 2 reductase (EC 1.1.1.169), encoded by ERR1022459.contigs.RAST.CDS.1186 or ERR1022459.contigs.RAST.CDS.4772. MetaNetX MNXR1788.
- beta-alanine + ATP + (R)-Pantoate → AMP + H+ + (R)-Pantothenate + Diphosphate in the cytosol. pantothenate synthase (EC 6.3.2.1), encoded by ERR1022459.contigs.RAST.CDS.3069. MetaNetX MNXR4088.
- ATP + (R)-Pantothenate → D-4-Phosphopantothenate + ADP + H+ in the cytosol. Pantothenate Kinase (EC 2.7.1.33), encoded by ERR1022459.contigs.RAST.CDS.3002. Rhea 16376; KEGG R03018; MetaNetX MNXR103050.
- D-4-Phosphopantothenate + ATP + L-cysteine → N-((R)-4-Phosphopantothenoyl)-L-cysteine + AMP + H+ + Diphosphate in the cytosol. Phosphopantothenate-Cysteine Ligase (EC 6.3.2.-, 6.3.2.5), encoded by ERR1022459.contigs.RAST.CDS.1663. Rhea 25159; KEGG R04230; MetaNetX MNXR103120.
- N-((R)-4-Phosphopantothenoyl)-L-cysteine + H+ → CO2 + Pantetheine 4-phosphate in the cytosol. Phosphopantothenoylcysteine Decarboxylase (EC 4.1.1.36), encoded by ERR1022459.contigs.RAST.CDS.1663 and ERR1022459.contigs.RAST.CDS.1663. Rhea 16796; KEGG R03269; MetaNetX MNXR103098.
- ATP + H+ + Pantetheine 4-phosphate → Dephospho-CoA + Diphosphate in the cytosol. Phosphopantetheine Adenylyltransferase (Ec 2.7.7.3), encoded by ERR1022459.contigs.RAST.CDS.4950. MetaNetX MNXR4514.
- ATP + Dephospho-CoA → ADP + CoA + H+ in the cytosol. Dephospho Coenzyme A Kinase (EC 2.7.1.24), encoded by ERR1022459.contigs.RAST.CDS.3870. Rhea 18248; KEGG R00130; MetaNetX MNXR97762.
- D-4-Phosphopantothenate + CTP + L-cysteine → N-((R)-4-Phosphopantothenoyl)-L-cysteine + CMP + H+ + Diphosphate in the cytosol. (R)-4-Phosphopantothenate:L-Cysteine Ligase Ec:6.3.2.5, encoded by ERR1022459.contigs.RAST.CDS.1663. MetaNetX MNXR4400.

Genes: ERR1022459.contigs.RAST.CDS.3870, ERR1022459.contigs.RAST.CDS.1186, ERR1022459.contigs.RAST.CDS.4772, ERR1022459.contigs.RAST.CDS.484, ERR1022459.contigs.RAST.CDS.3069, ERR1022459.contigs.RAST.CDS.3002, ERR1022459.contigs.RAST.CDS.1663, ERR1022459.contigs.RAST.CDS.4950

Subsystem: CoA synthesis